Organism: Paecilomyces variotii. Proteins placed by automatic annotation (unreviewed entries).

Sub-pathway: D-xylulose 5-phosphate from L-arabinose (fungal route)
Step 4 of 5: D-xylulose reductase (EC 1.1.1.9). Genes: C8Q69DRAFT_481764 (A0A443HJ38)
  xylitol + NAD(+) = D-xylulose + NADH + H(+) [RHEA:20433]

Pathway: L-arabinose degradation via L-arabinitol (carbohydrate degradation) in Paecilomyces variotii.
